Lipid IV(A) biosynthesis in Terrimicrobium sacchariphilum

Class: Glycolipid biosynthesis. Proteins placed by automatic annotation (unreviewed entries).

Sub-pathway: lipid IV(A) from (3R)-3-hydroxytetradecanoyl-[acyl-carrier-protein] and UDP-N-acetyl-alpha-D-glucosamine
Step 1 of 6: acyl-[acyl-carrier-protein]--UDP-N-acetylglucosamine O-acyltransferase (EC 2.3.1.129). Genes: lpxA (TSACC_3217, A0A146GDB5)
  a (3R)-hydroxyacyl-[ACP] + UDP-N-acetyl-alpha-D-glucosamine = a UDP-3-O-[(3R)-3-hydroxyacyl]-N-acetyl-alpha-D-glucosamine + holo-[ACP] [RHEA:67812]
Step 2 of 6: UDP-3-O-acyl-N-acetylglucosamine deacetylase (EC 3.5.1.108); 3-hydroxyacyl-[acyl-carrier-protein] dehydratase (EC 4.2.1.59). Genes: fabZ (TSACC_3216, A0A146GDD4)
  a UDP-3-O-[(3R)-3-hydroxyacyl]-N-acetyl-alpha-D-glucosamine + H2O = a UDP-3-O-[(3R)-3-hydroxyacyl]-alpha-D-glucosamine + acetate [RHEA:67816]
  a (3R)-hydroxyacyl-[ACP] = a (2E)-enoyl-[ACP] + H2O [RHEA:13097]
Step 6 of 6: tetraacyldisaccharide 4'-kinase (EC 2.7.1.130). Genes: lpxK (TSACC_21584, A0A146G8E9)
  a lipid A disaccharide + ATP = a lipid IVA + ADP + H(+) [RHEA:67840]
